A KEGG organism pathway
Organism: Emticicia sp. 21SJ11W-3 (Prokaryotes > Bacteria > Bacteroidota > Emticicia)
The steps and any description are KEGG's general ones. This genome's genes are matched to them by orthology.

## Reactions
  alpha-D-Ribose 1,2-cyclic phosphate 5-phosphate => D-Ribose 1,5-bisphosphate. alpha-D-Ribose 1,2-cyclic phosphate 5-phosphate + H2O <=> D-Ribose 1,5-bisphosphate (R10205, EC 3.1.4.55). Catalysed by phosphoribosyl 1,2-cyclic phosphate phosphodiesterase: MB380_15505.
  N-Monomethyl-2-aminoethylphosphonate => Phosphonoacetaldehyde. N-Monomethyl-2-aminoethylphosphonate + Oxygen + H2O <=> Phosphonoacetaldehyde + Methylamine + Hydrogen peroxide (R13384, EC 1.5.3.27). Catalysed by 2-(methylaminoethyl)phosphonate oxidase: MB380_02735.
  (2-Amino-1-hydroxyethyl)phosphonate => Glycine. (2-Amino-1-hydroxyethyl)phosphonate + Oxygen <=> Glycine + Orthophosphate (R10722, EC 1.13.11.78). Catalysed by 2-amino-1-hydroxyethylphosphonate dioxygenase (glycine-forming): MB380_02780.
  2-Aminoethylphosphonate => Phosphonoacetaldehyde. 2-Aminoethylphosphonate + Oxygen + H2O <=> Phosphonoacetaldehyde + Ammonia + Hydrogen peroxide (R13389, EC 1.5.3.27). Catalysed by 2-(methylaminoethyl)phosphonate oxidase: MB380_02735.

The pathway described above: Phosphonate and phosphinate metabolism - Emticicia sp. 21SJ11W-3
KEGG pathway emz00440
Class: Metabolism > Metabolism of other amino acids

Natural products containing carbon-phosphorous bonds, so-called C-P compounds, are derivatives of phosphonate and phosphinate with substitution of alkyl group for hydrogen of phosphorus-hydrogen bonds. C-P compounds have been found in many organisms, but only protists and bacteria, mostly Actinobacteria, have biosynthetic capacity. A common reaction in the biosynthetic pathway is C-P bond forming reaction from phosphoenolpyruvate (PEP) to phosphonopyruvate (PnPy) catalyzed by PEP phosphomutase. 2-Aminoethylphosphonate (AEP) is the most abundant C-P compound in the natural world. AEP derivatives include phosphonoprotein, phosphonoglycan, and phosphonolipid. Other known C-P compounds are bioactive substances used in medicine (antibiotics) and agriculture (herbicide) such as fosfomycin, FR-33289, rhizocticin, and bialaphos.
